Pathway: RNA degradation - Mycoplasma capricolum subsp. capripneumoniae F38
KEGG pathway mcap03018
Organism: Mycoplasma capricolum subsp. capripneumoniae F38 (Prokaryotes > Bacteria > Mycoplasmatota > Mycoplasma)
Projected from a reference pathway through KEGG orthologs, so not all of it need apply to this organism.
Class: Genetic Information Processing > Folding, sorting and degradation

Genes
  eno (MCCPF38_00270): Enolase [K01689; EC 4.2.1.11]
  rnr (MCCPF38_00122): Ribonuclease R [K12573; EC 3.1.13.1]
  rny (MCCPF38_00649): Ribonuclease Y [K18682; EC 3.1.-.-]
  rnjA (MCCPF38_00727): Ribonuclease J 1 [K12574; EC 3.1.-.-]
  MCCPF38_00320: Ribonuclease J 2 [K12574; EC 3.1.-.-]
  pfkA (MCCPF38_00277): 6-phosphofructokinase isozyme 1 [K00850; EC 2.7.1.11]
  dnaK (MCCPF38_00457): Chaperone protein DnaK [K04043]
